Organism: Allium sativum
Source: MapMan bin assignment (PLAZA 5.0)

Genes assigned to this bin (1):
- Asa4G04811

MapMan bin: Photosynthesis > photophosphorylation > cytochrome b6/f complex > assembly > assembly factor (HCF164)
Identifier: 1.1.2.9.5
Parent bin: Photosynthesis > photophosphorylation > cytochrome b6/f complex > assembly
